Target: Fbxl4
Organism: Rattus norvegicus (translated from human by orthology)
Identifier: B1WBR8

Regulation collected from pathway and interaction resources:
1. Foxp3 regulates transcription of Fbxl4 [HTRIdb; PMID 20554955]
2. Binding partners, no direction known: A0A0G2K4X8 [HINT, HPRD; PMID 10531037, 33961781]